Organism: Populus trichocarpa
Source: PlantGSEA

Genes (2):
Potri.007G004100, Potri.017G124500

Gene set: KEGG_VALYL-TRNA_SYNTHETASE
valyl-tRNA synthetase
